# Aminoacyl-tRNA biosynthesis - Brucella ovis
KEGG pathway bov00970
Organism: Brucella ovis (Prokaryotes > Bacteria > Alphaproteobacteria > Brucella)
Projected from a reference pathway through KEGG orthologs, so not all of it need apply to this organism.
Class: Genetic Information Processing > Translation

## Reactions
  L-Tyrosine => L-Tyrosyl-tRNA(Tyr). ATP + L-Tyrosine + tRNA(Tyr) <=> AMP + Diphosphate + L-Tyrosyl-tRNA(Tyr) (R02918, EC 6.1.1.1). Catalysed by tyrosyl-tRNA synthetase: tyrS (BOV_0920).
  L-Alanine => L-Alanyl-tRNA. ATP + L-Alanine + tRNA(Ala) <=> AMP + Diphosphate + L-Alanyl-tRNA (R03038, EC 6.1.1.7). Catalysed by alanyl-tRNA synthetase: alaS (BOV_1164).
  L-Arginine => L-Arginyl-tRNA(Arg). ATP + L-Arginine + tRNA(Arg) <=> AMP + Diphosphate + L-Arginyl-tRNA(Arg) (R03646, EC 6.1.1.19). Catalysed by arginyl-tRNA synthetase: argS (BOV_0868).
  L-Asparaginyl-tRNA(Asn) => L-Aspartyl-tRNA(Asn). L-Asparaginyl-tRNA(Asn) + L-Glutamate + Orthophosphate + ADP <=> L-Aspartyl-tRNA(Asn) + L-Glutamine + ATP + H2O (R04212, EC 6.3.5.6). Catalysed by aspartyl-tRNA(Asn)/glutamyl-tRNA(Gln) amidotransferase subunit A: gatA (BOV_A0559); aspartyl-tRNA(Asn)/glutamyl-tRNA(Gln) amidotransferase subunit B: gatB (BOV_0896); aspartyl-tRNA(Asn)/glutamyl-tRNA(Gln) amidotransferase subunit C: gatC (BOV_A0560).
  L-Cysteine => L-Cysteinyl-tRNA(Cys). ATP + L-Cysteine + tRNA(Cys) <=> AMP + Diphosphate + L-Cysteinyl-tRNA(Cys) (R03650, EC 6.1.1.16). Catalysed by cysteinyl-tRNA synthetase: cysS (BOV_0670).
  Glutaminyl-tRNA => L-Glutamyl-tRNA(Gln). Glutaminyl-tRNA + L-Glutamate + Orthophosphate + ADP <=> L-Glutamyl-tRNA(Gln) + L-Glutamine + ATP + H2O (R03905, EC 6.3.5.7). Catalysed by aspartyl-tRNA(Asn)/glutamyl-tRNA(Gln) amidotransferase subunit A: gatA; aspartyl-tRNA(Asn)/glutamyl-tRNA(Gln) amidotransferase subunit B: gatB; aspartyl-tRNA(Asn)/glutamyl-tRNA(Gln) amidotransferase subunit C: gatC.
  Glycine => Glycyl-tRNA(Gly). ATP + Glycine + tRNA(Gly) <=> AMP + Diphosphate + Glycyl-tRNA(Gly) (R03654, EC 6.1.1.14). Catalysed by glycyl-tRNA synthetase alpha chain: glyQ (BOV_0412); glycyl-tRNA synthetase beta chain: glyS (BOV_0413).
  L-Histidine => L-Histidyl-tRNA(His). ATP + L-Histidine + tRNA(His) <=> AMP + Diphosphate + L-Histidyl-tRNA(His) (R03655, EC 6.1.1.21). Catalysed by histidyl-tRNA synthetase: hisS (BOV_A0169).
  L-Isoleucine => L-Isoleucyl-tRNA(Ile). ATP + L-Isoleucine + tRNA(Ile) <=> AMP + Diphosphate + L-Isoleucyl-tRNA(Ile) (R03656, EC 6.1.1.5). Catalysed by isoleucyl-tRNA synthetase: ileS (BOV_A0181).
  L-Leucine => L-Leucyl-tRNA. ATP + L-Leucine + tRNA(Leu) <=> AMP + Diphosphate + L-Leucyl-tRNA (R03657, EC 6.1.1.4). Catalysed by leucyl-tRNA synthetase: leuS (BOV_1740).
  L-Lysine => L-Lysyl-tRNA. ATP + L-Lysine + tRNA(Lys) <=> AMP + Diphosphate + L-Lysyl-tRNA (R03658, EC 6.1.1.6). Catalysed by lysyl-tRNA synthetase, class I: lysS (BOV_A0741).
  L-Methionine => L-Methionyl-tRNA. ATP + L-Methionine + tRNA(Met) <=> AMP + Diphosphate + L-Methionyl-tRNA (R03659, EC 6.1.1.10). Catalysed by methionyl-tRNA synthetase: metG (BOV_0962).
  L-Methionyl-tRNA + 10-Formyltetrahydrofolate <=> Tetrahydrofolate + N-Formylmethionyl-tRNA (R03940, EC 2.1.2.9). Catalysed by methionyl-tRNA formyltransferase: fmt (BOV_A0975).
  L-Phenylalanine => L-Phenylalanyl-tRNA(Phe). ATP + L-Phenylalanine + tRNA(Phe) <=> AMP + Diphosphate + L-Phenylalanyl-tRNA(Phe) (R03660, EC 6.1.1.20). Catalysed by phenylalanyl-tRNA synthetase alpha chain: pheS (BOV_2037); phenylalanyl-tRNA synthetase beta chain: pheT (BOV_2039).
  L-Proline => L-Prolyl-tRNA(Pro). ATP + L-Proline + tRNA(Pro) <=> AMP + Diphosphate + L-Prolyl-tRNA(Pro) (R03661, EC 6.1.1.15). Catalysed by prolyl-tRNA synthetase: proS (BOV_0816).
  L-Serine => L-Seryl-tRNA(Ser). ATP + L-Serine + tRNA(Ser) <=> AMP + Diphosphate + L-Seryl-tRNA(Ser) (R03662, EC 6.1.1.11). Catalysed by seryl-tRNA synthetase: serS (BOV_0876).
  L-Threonine => L-Threonyl-tRNA(Thr). ATP + L-Threonine + tRNA(Thr) <=> AMP + Diphosphate + L-Threonyl-tRNA(Thr) (R03663, EC 6.1.1.3). Catalysed by threonyl-tRNA synthetase: thrS (BOV_1035).
  L-Tryptophan => L-Tryptophanyl-tRNA(Trp). ATP + L-Tryptophan + tRNA(Trp) <=> AMP + Diphosphate + L-Tryptophanyl-tRNA(Trp) (R03664, EC 6.1.1.2). Catalysed by tryptophanyl-tRNA synthetase: trpS (BOV_0136).
  L-Valine => L-Valyl-tRNA(Val). ATP + L-Valine + tRNA(Val) <=> AMP + Diphosphate + L-Valyl-tRNA(Val) (R03665, EC 6.1.1.9). Catalysed by valyl-tRNA synthetase: valS (BOV_0940).
  L-Aspartate => L-Aspartyl-tRNA(Asp). tRNA(Asp) + L-Aspartate + ATP <=> L-Aspartyl-tRNA(Asp) + Diphosphate + AMP (R05577, EC 6.1.1.12). Catalysed by aspartyl-tRNA synthetase: aspS (BOV_0745).
  L-Glutamate => L-Glutamyl-tRNA(Glu). tRNA(Glu) + L-Glutamate + ATP <=> L-Glutamyl-tRNA(Glu) + Diphosphate + AMP (R05578, EC 6.1.1.17). Catalysed by glutamyl-tRNA synthetase: gltX-1 (BOV_0983), gltX-2 (BOV_1105).
  L-Serine => L-Seryl-tRNA(Sec). ATP + L-Serine + tRNA(Sec) <=> AMP + Diphosphate + L-Seryl-tRNA(Sec) (R08218, EC 6.1.1.11). Catalysed by seryl-tRNA synthetase: serS.

## Other genes on the map
  BOV_0022: tRNA-Ala [K14218]
  BOV_1917: tRNA-Ala [K14218]
  BOV_1584: tRNA-Ala [K14218]
  BOV_A1020: tRNA-Ala [K14218]
  BOV_1792: tRNA-Ala [K14218]
  BOV_1960: tRNA-Arg [K14219]
  BOV_0713: tRNA-Arg [K14219]
  BOV_0954: tRNA-Arg [K14219]
  BOV_0288: tRNA-Arg [K14219]
  BOV_A0589: tRNA-Asn [K14220]
  BOV_0795: tRNA-Asp [K14221]
  BOV_A0298: tRNA-Asp [K14221]
  BOV_A0582: tRNA-Cys [K14222]
  BOV_1560: tRNA-Gln [K14223]
  BOV_0515: tRNA-Gln [K14223]
  BOV_1242: tRNA-Glu [K14224]
  BOV_1600: tRNA-Glu [K14224]
  BOV_A0959: tRNA-Gly [K14225]
  BOV_A0839: tRNA-Gly [K14225]
  BOV_0956: tRNA-Gly [K14225]
  BOV_1214: tRNA-Gly [K14225]
  BOV_1548: tRNA-His [K14226]
  BOV_1585: tRNA-Ile [K14227]
  BOV_1793: tRNA-Ile [K14227]
  BOV_A1021: tRNA-Ile [K14227]
  BOV_1876: tRNA-Leu [K14228]
  BOV_0894: tRNA-Leu [K14228]
  BOV_1015: tRNA-Leu [K14228]
  BOV_1044: tRNA-Leu [K14228]
  BOV_A0991: tRNA-Leu [K14228]
  BOV_1295: tRNA-Lys [K14229]
  BOV_A0552: tRNA-Lys [K14229]
  BOV_1546: tRNA-Met [K14230]
  BOV_1580: tRNA-Met [K14230]
  BOV_1788: tRNA-Met [K14230]
  BOV_A1016: tRNA-Met [K14230]
  BOV_1429: tRNA-Met [K14230]
  BOV_0264: tRNA-Phe [K14231]
  BOV_0188: tRNA-Pro [K14232]
  BOV_0774: tRNA-Pro [K14232]
  BOV_0711: tRNA-Pro [K14232]
  BOV_1783: tRNA-Ser [K14233]
  BOV_A0526: tRNA-Ser [K14233]
  BOV_0633: tRNA-Ser [K14233]
  BOV_A1009: tRNA-Ser [K14233]
  BOV_A0780: tRNA-Thr [K14234]
  BOV_0275: tRNA-Thr [K14234]
  BOV_0931: tRNA-Thr [K14234]
  BOV_1212: tRNA-Trp [K14235]
  BOV_1215: tRNA-Tyr [K14236]
  BOV_0953: tRNA-Val [K14237]
  BOV_A0039: tRNA-Val [K14237]
  BOV_0793: tRNA-Val [K14237]
